Type IVB secretion/DNA transfer system in Egibacter rhizosphaerae EGI 80759

Genome GCF_004322855.1 (Actinomycetota); 1 of 7 orthologous groups present.

- DotG, Type IVB secretion/DNA transfer system protein DotG/IcmE, contains pentapeptide repeats (COG1357): ER308_RS19960 (WP_165492275.1, 222 aa)
Not found in this genome: DotC (COG6034), DotD (COG6035), DotE (COG6036), DotF (COG6037), DotH (COG6038), DotN (COG6039)
